Organism: Citrobacter telavivensis. Proteins placed by automatic annotation (unreviewed entries).

Member: cellulose synthase (UDP-forming) (EC 2.4.1.12). Genes: bcsA (GBB84_14960, A0A6L5EBY0)
  [(1->4)-beta-D-glucosyl](n) + UDP-alpha-D-glucose = [(1->4)-beta-D-glucosyl](n+1) + UDP + H(+) [RHEA:19929]
Member: diguanylate cyclase (EC 2.7.7.65). Genes: yedQ (GBB84_12050, A0A6L5E821)
  2 GTP = 3',3'-c-di-GMP + 2 diphosphate [RHEA:24898]
Other members. Genes: bcsB (GBB84_14965, A0A6L5E9V6), bcsC (GBB84_14975, A0A6L5EA33), GBB84_28965 (A0A6L5EJS8)

Pathway: bacterial cellulose biosynthesis (glycan metabolism) in Citrobacter telavivensis.
